Ubiquinone biosynthesis in Lachancea meyersii CBS 8951

Class: Cofactor biosynthesis. Proteins placed by automatic annotation (unreviewed entries).

Member: 2-methoxy-6-polyprenyl-1,4-benzoquinol methylase (EC 2.1.1.201). Genes: COQ5 (LAME_0G13542G, A0A1G4KA92)
  a 2-methoxy-6-(all-trans-polyprenyl)benzene-1,4-diol + S-adenosyl-L-methionine = a 5-methoxy-2-methyl-3-(all-trans-polyprenyl)benzene-1,4-diol + S-adenosyl-L-homocysteine + H(+) [RHEA:28286]
Member: 3-demethylubiquinol 3-O-methyltransferase (EC 2.1.1.64); polyprenyldihydroxybenzoate methyltransferase (EC 2.1.1.114). Genes: COQ3 (LAME_0F06656G, A0A1G4JTK1)
  a 3-demethylubiquinol + S-adenosyl-L-methionine = a ubiquinol + S-adenosyl-L-homocysteine + H(+) [RHEA:44380]
  a 3-demethylubiquinone + S-adenosyl-L-methionine = a ubiquinone + S-adenosyl-L-homocysteine [RHEA:81215]
  a 3,4-dihydroxy-5-(all-trans-polyprenyl)benzoate + S-adenosyl-L-methionine = a 4-hydroxy-3-methoxy-5-(all-trans-polyprenyl)benzoate + S-adenosyl-L-homocysteine + H(+) [RHEA:44452]
Member: 4-hydroxybenzoate polyprenyltransferase (EC 2.5.1.39). Genes: COQ2 (LAME_0H15698G, A0A1G4KI76)
  an all-trans-polyprenyl diphosphate + 4-hydroxybenzoate = a 4-hydroxy-3-(all-trans-polyprenyl)benzoate + diphosphate [RHEA:44504]
Member: 3-demethoxyubiquinol 3-hydroxylase (EC 1.14.99.60). Genes: COQ7 (LAME_0D03202G, A0A1G4J7K0)
  a 5-methoxy-2-methyl-3-(all-trans-polyprenyl)benzene-1,4-diol + AH2 + O2 = a 3-demethylubiquinol + A + H2O [RHEA:50908]
Member: 4-hydroxy-3-methoxy-5-polyprenylbenzoate decarboxylase (EC 4.1.1.130). Genes: COQ4 (LAME_0E03356G, A0A1G4JGF4)
  a 4-hydroxy-3-methoxy-5-(all-trans-polyprenyl)benzoate + H(+) = a 2-methoxy-6-(all-trans-polyprenyl)phenol + CO2 [RHEA:81179]
Member: 2-methoxy-6-polyprenylphenol 4-hydroxylase (EC 1.14.15.46); 4-hydroxy-3-polyprenylbenzoate 5-hydroxylase (EC 1.14.15.45). Genes: COQ6 (LAME_0G02652G, A0A1G4K6A3)
  a 2-methoxy-6-(all-trans-polyprenyl)phenol + 2 reduced [2Fe-2S]-[ferredoxin] + O2 + 2 H(+) = a 2-methoxy-6-(all-trans-polyprenyl)benzene-1,4-diol + 2 oxidized [2Fe-2S]-[ferredoxin] + H2O [RHEA:81183]
  a 4-hydroxy-3-(all-trans-polyprenyl)benzoate + 2 reduced [2Fe-2S]-[ferredoxin] + O2 + 2 H(+) = a 3,4-dihydroxy-5-(all-trans-polyprenyl)benzoate + 2 oxidized [2Fe-2S]-[ferredoxin] + H2O [RHEA:81195]
Other members. Genes: LAME_0B07184G (A0A1G4IWJ8)
